1-deoxy-D-xylulose 5-phosphate biosynthesis in Streptococcus downei MFe28

Class: Metabolic intermediate biosynthesis. Proteins placed by automatic annotation (unreviewed entries).

Other members. Genes: dxs (NCTC11391_01159, A0A380JEL8)
